CDP-diacylglycerol biosynthesis in Veillonella criceti

Class: Phospholipid metabolism. Proteins placed by automatic annotation (unreviewed entries).

Sub-pathway: CDP-diacylglycerol from sn-glycerol 3-phosphate
Step 3 of 3: phosphatidate cytidylyltransferase (EC 2.7.7.41). Genes: cdsA (NCTC12020_00504, A0A380NHZ4)
  a 1,2-diacyl-sn-glycero-3-phosphate + CTP + H(+) = a CDP-1,2-diacyl-sn-glycerol + diphosphate [RHEA:16229]
